2494702.15 (emmamglass/ProbioticsAndWomensHealth): Streptomycin biosynthesis
Organism: Enterobacter huaxiensis
7 reactions and 20 genes.
The model file names no subsystems; reactions are grouped by the subsystem or pathway that their identifiers have in BiGG, VMH, KEGG or MetaCyc, so a group may be only a fragment of its pathway.
Identifiers like aon:DEH84_11885 are KEGG genes, often of other species, which seem to stand in for this genome's matching genes.

reaction | equation | compartment | EC | gene rule | PMID
Hexokinase | ATP + D-Glucose <-> ADP + H+ + D-glucose-6-phosphate | cytosol | 2.7.1.1, 2.7.1.2 | aon:DEH84_11885 or byi:BYI23_A007240 or eas:Entas_3127 or pmo:Pmob_0855 or pbh:AAW51_3022 or fmo:C4N19_01680 or brh:RBRH_01407 or myl:C3E77_01360 or rdp:RD2015_3675 or pmar:B0X71_13555 | -
Dttp:Alpha-D-Glucose-1-Phosphate Thymidylyltransferase | TTP + Glucose-1-phosphate <-> PPi + dTDPglucose | cytosol | 2.7.7.24 | eec:EcWSU1_02962 | -
Dtdp-Glucose 4,6-Dehydratase | dTDPglucose -> dTDP-4-oxo-6-deoxy-D-glucose + H2O | cytosol | 4.2.1.46 | ntm:BTDUT50_03295 or enl:A3UG_15125 or ngv:CDO52_02810 or hma:rrnAC2178 | -
dTDP-4-dehydro-6-deoxy-D-glucose 3,5-epimerase | dTDP-4-oxo-6-deoxy-D-glucose <-> dTDP-4-oxo-L-rhamnose | cytosol | 5.1.3.13 | ecw:EcE24377A_2329 | -
Dtdp-4-Dehydrorhamnose Reductase | NADPH + H+ + dTDP-4-oxo-L-rhamnose <-> dTDP-rhamnose + NADP | cytosol | 1.1.1.133 | eec:EcWSU1_02963 | -
Myo-Inositol-1(Or 4)-Monophosphatase | Inositol 3-phosphate + H2O -> Phosphate + L-Inositol | cytosol | 3.1.3.25 | ebg:FAI37_12490 | -
myo-Inositol:NAD+ 2-oxidoreductase | NAD + L-Inositol <-> 2-Inosose + NADH + H+ | cytosol | 1.1.1.18 | muh:HYN43_022425 or now:GBF35_27045 | -